Organism: Aliidiomarina haloalkalitolerans. Proteins placed by automatic annotation (unreviewed entries).

Member: 3-deoxy-8-phosphooctulonate synthase (EC 2.5.1.55). Genes: kdsA (CWE06_03775, A0A432VZN7)
  D-arabinose 5-phosphate + phosphoenolpyruvate + H2O = 3-deoxy-alpha-D-manno-2-octulosonate-8-phosphate + phosphate [RHEA:14053]
Member: Kdo2-lipid IVA acyltransferase (EC 2.3.1.241). Genes: lpxL (CWE06_11110, A0A432VQD1)
  an alpha-Kdo-(2->4)-alpha-Kdo-(2->6)-lipid IVA + a fatty acyl-[ACP] = an alpha-Kdo-(2->4)-alpha-Kdo-(2->6)-(acyl)-lipid IVA + holo-[ACP] [RHEA:69396]

Pathway: lipopolysaccharide biosynthesis (bacterial outer membrane biogenesis) in Aliidiomarina haloalkalitolerans.
